Organism: Ferroacidibacillus organovorans. Proteins placed by automatic annotation (unreviewed entries).

Sub-pathway: 1-deoxy-D-xylulose 5-phosphate from D-glyceraldehyde 3-phosphate and pyruvate
Step 1 of 1: 1-deoxy-D-xylulose-5-phosphate synthase (EC 2.2.1.7). Genes: dxs (B2M26_06240, A0A1V4EU60)
  D-glyceraldehyde 3-phosphate + pyruvate + H(+) = 1-deoxy-D-xylulose 5-phosphate + CO2 [RHEA:12605]

Pathway: 1-deoxy-D-xylulose 5-phosphate biosynthesis (metabolic intermediate biosynthesis) in Ferroacidibacillus organovorans.
